Pentose phosphate pathway in Trypanosoma conorhini

Class: Carbohydrate degradation. Proteins placed by automatic annotation (unreviewed entries).

Sub-pathway: D-glyceraldehyde 3-phosphate and beta-D-fructose 6-phosphate from D-ribose 5-phosphate and D-xylulose 5-phosphate (non-oxidative stage)
Step 2 of 3: transaldolase (EC 2.2.1.2). Genes: Tco025E_07837 (A0A422NI53)
  D-sedoheptulose 7-phosphate + D-glyceraldehyde 3-phosphate = D-erythrose 4-phosphate + beta-D-fructose 6-phosphate [RHEA:17053]

Sub-pathway: D-ribulose 5-phosphate from D-glucose 6-phosphate (oxidative stage)
Step 1 of 3: glucose-6-phosphate dehydrogenase (NADP(+)) (EC 1.1.1.49); glucose-6-phosphate dehydrogenase [NAD(P)(+)] (EC 1.1.1.363). Genes: Tco025E_09997 (A0A3R7N2V8)
  D-glucose 6-phosphate + NADP(+) = 6-phospho-D-glucono-1,5-lactone + NADPH + H(+) [RHEA:15841]
Step 2 of 3: 6-phosphogluconolactonase (EC 3.1.1.31). Genes: Tco025E_08108 (A0A3R7MJR5)
  6-phospho-D-glucono-1,5-lactone + H2O = 6-phospho-D-gluconate + H(+) [RHEA:12556]
Step 3 of 3: phosphogluconate dehydrogenase (NADP(+)-dependent, decarboxylating) (EC 1.1.1.44). Genes: Tco025E_01412 (A0A3R7PXB6)
  6-phospho-D-gluconate + NADP(+) = D-ribulose 5-phosphate + CO2 + NADPH [RHEA:10116]
